A KEGG organism pathway
Organism: Photorhabdus thracensis (Prokaryotes > Bacteria > Enterobacteria > Photorhabdus)
Derived from the reference map by orthology, which does not show that the pathway is active here.

## Genes
VY86_06600: UDP-phosphate N-acetylglucosaminyl 1-phosphate transferase [K02851; EC 2.7.8.33, 2.7.8.35]

The pathway described above: O-Antigen repeat unit biosynthesis - Photorhabdus thracensis
KEGG pathway ptt00542
Class: Metabolism > Glycan biosynthesis and metabolism
